Protoheme biosynthesis in Corynebacterium lipophiloflavum DSM 44291

Class: Porphyrin-containing compound metabolism. Proteins placed by automatic annotation (unreviewed entries).

Member: coproporphyrinogen III oxidase (coproporphyrin-forming) (EC 1.3.3.15). Genes: hemG (HMPREF0298_2075, C0XUF5)
  coproporphyrinogen III + 3 O2 = coproporphyrin III + 3 H2O2 [RHEA:43436]
Member: coproporphyrin ferrochelatase (EC 4.99.1.9). Genes: hemH (HMPREF0298_1573, C0XT03)
  Fe-coproporphyrin III + 2 H(+) = coproporphyrin III + Fe(2+) [RHEA:49572]
